ecModel_batch_improved (Yeast-Species-GEMs, ec_Zygosaccharomyces_rouxii_GEM): MAPK signaling pathway - yeast
Organism: Zygosaccharomyces rouxii
34 reactions and 18 genes.

reaction | equation | compartment | EC | gene rule | PMID
r_0005: 1,3-beta-glucan synthase | UDP-D-glucose [cytoplasm] → (1->3)-beta-D-glucan [cell envelope] + H+ [cytoplasm] + UDP [cytoplasm] | several | 2.4.1.34 | ZYRO0A12518g [C5DNY0_ZYGRC] or C5DVI4_ZYGRC | -
r_0688: L-lactaldehyde:NADP+ 1-oxidoreductase | H+ + methylglyoxal + NADPH → (S)-lactaldehyde + NADP(+) | cytoplasm | 1.1.1.-, 1.1.1.21, 1.1.1.265, 1.1.1.283 | ZYRO0F18656g [C5DZ69_ZYGRC] or ZYRO0A13574g [C5DP24_ZYGRC] or ZYRO0F05214g [C5DXH9_ZYGRC] or ZYRO0B00330g [C5DQH9_ZYGRC] or ZYRO0E10362g [C5E504_ZYGRC] or ZYRO0G15400g [C5E0T3_ZYGRC] or C5DNY9_ZYGRC or ZYRO0E10362g [C5E504_ZYGRC] or ZYRO0E10362g [C5E504_ZYGRC] or C5DPV2_ZYGRC | -
r_2820: phosphatidylinositol 4-kinase (1-16:0, 2-16:1), cell envelope | ATP + 1-phosphatidyl-1D-myo-inositol (1-16:0, 2-16:1) → H+ + ADP + 1-phosphatidyl-1D-myo-inositol 4-phosphate (1-16:0, 2-16:1) | cell envelope | 2.7.1.67 | ZYRO0F01980g [C5DX38_ZYGRC] or C5E1C5_ZYGRC | -
r_2868: PI 4-P 5-kinase (1-16:0, 2-16:1), cell envelope | ATP + 1-phosphatidyl-1D-myo-inositol 4-phosphate (1-16:0, 2-16:1) → H+ + ADP + 1-phosphatidyl-1D-myo-inositol 4,5-bisphosphate (1-16:0, 2-16:1) | cell envelope | 2.7.1.68 | C5DT20_ZYGRC | -
r_2821: phosphatidylinositol 4-kinase (1-16:1, 2-16:1), cell envelope | ATP + 1-phosphatidyl-1D-myo-inositol (1-16:1, 2-16:1) → H+ + ADP + 1-phosphatidyl-1D-myo-inositol 4-phosphate (1-16:1, 2-16:1) | cell envelope | 2.7.1.67 | ZYRO0F01980g [C5DX38_ZYGRC] or C5E1C5_ZYGRC | -
r_2869: PI 4-P 5-kinase (1-16:1, 2-16:1), cell envelope | ATP + 1-phosphatidyl-1D-myo-inositol 4-phosphate (1-16:1, 2-16:1) → H+ + ADP + 1-phosphatidyl-1D-myo-inositol 4,5-bisphosphate (1-16:1, 2-16:1) | cell envelope | 2.7.1.68 | C5DT20_ZYGRC | -
r_2822: phosphatidylinositol 4-kinase (1-18:0, 2-16:1), cell envelope | ATP + 1-phosphatidyl-1D-myo-inositol (1-18:0, 2-16:1) → H+ + ADP + 1-phosphatidyl-1D-myo-inositol 4-phosphate (1-18:0, 2-16:1) | cell envelope | 2.7.1.67 | ZYRO0F01980g [C5DX38_ZYGRC] or C5E1C5_ZYGRC | -
r_2870: PI 4-P 5-kinase (1-18:0, 2-16:1), cell envelope | ATP + 1-phosphatidyl-1D-myo-inositol 4-phosphate (1-18:0, 2-16:1) → H+ + ADP + 1-phosphatidyl-1D-myo-inositol 4,5-bisphosphate (1-18:0, 2-16:1) | cell envelope | 2.7.1.68 | C5DT20_ZYGRC | -
r_2823: phosphatidylinositol 4-kinase (1-18:1, 2-16:1), cell envelope | ATP + 1-phosphatidyl-1D-myo-inositol (1-18:1, 2-16:1) → H+ + ADP + 1-phosphatidyl-1D-myo-inositol 4-phosphate (1-18:1, 2-16:1) | cell envelope | 2.7.1.67 | ZYRO0F01980g [C5DX38_ZYGRC] or C5E1C5_ZYGRC | -
r_2871: PI 4-P 5-kinase (1-18:1, 2-16:1), cell envelope | ATP + 1-phosphatidyl-1D-myo-inositol 4-phosphate (1-18:1, 2-16:1) → H+ + ADP + 1-phosphatidyl-1D-myo-inositol 4,5-bisphosphate (1-18:1, 2-16:1) | cell envelope | 2.7.1.68 | C5DT20_ZYGRC | -
r_2824: phosphatidylinositol 4-kinase (1-16:0, 2-18:1), cell envelope | ATP + 1-phosphatidyl-1D-myo-inositol (1-16:0, 2-18:1) → H+ + ADP + 1-phosphatidyl-1D-myo-inositol 4-phosphate (1-16:0, 2-18:1) | cell envelope | 2.7.1.67 | ZYRO0F01980g [C5DX38_ZYGRC] or C5E1C5_ZYGRC | -
r_2872: PI 4-P 5-kinase (1-16:0, 2-18:1), cell envelope | ATP + 1-phosphatidyl-1D-myo-inositol 4-phosphate (1-16:0, 2-18:1) → H+ + ADP + 1-phosphatidyl-1D-myo-inositol 4,5-bisphosphate (1-16:0, 2-18:1) | cell envelope | 2.7.1.68 | C5DT20_ZYGRC | -
r_2825: phosphatidylinositol 4-kinase (1-16:1, 2-18:1), cell envelope | ATP + 1-phosphatidyl-1D-myo-inositol (1-16:1, 2-18:1) → H+ + ADP + 1-phosphatidyl-1D-myo-inositol 4-phosphate (1-16:1, 2-18:1) | cell envelope | 2.7.1.67 | ZYRO0F01980g [C5DX38_ZYGRC] or C5E1C5_ZYGRC | -
r_2873: PI 4-P 5-kinase (1-16:1, 2-18:1), cell envelope | ATP + 1-phosphatidyl-1D-myo-inositol 4-phosphate (1-16:1, 2-18:1) → H+ + ADP + 1-phosphatidyl-1D-myo-inositol 4,5-bisphosphate (1-16:1, 2-18:1) | cell envelope | 2.7.1.68 | C5DT20_ZYGRC | -
r_2826: phosphatidylinositol 4-kinase (1-18:0, 2-18:1), cell envelope | ATP + 1-phosphatidyl-1D-myo-inositol (1-18:0, 2-18:1) → H+ + ADP + 1-phosphatidyl-1D-myo-inositol 4-phosphate (1-18:0, 2-18:1) | cell envelope | 2.7.1.67 | ZYRO0F01980g [C5DX38_ZYGRC] or C5E1C5_ZYGRC | -
r_2874: PI 4-P 5-kinase (1-18:0, 2-18:1), cell envelope | ATP + 1-phosphatidyl-1D-myo-inositol 4-phosphate (1-18:0, 2-18:1) → H+ + ADP + 1-phosphatidyl-1D-myo-inositol 4,5-bisphosphate (1-18:0, 2-18:1) | cell envelope | 2.7.1.68 | C5DT20_ZYGRC | -
r_2827: phosphatidylinositol 4-kinase (1-18:1, 2-18:1), cell envelope | ATP + 1-phosphatidyl-1D-myo-inositol (1-18:1, 2-18:1) → H+ + ADP + 1-phosphatidyl-1D-myo-inositol 4-phosphate (1-18:1, 2-18:1) | cell envelope | 2.7.1.67 | ZYRO0F01980g [C5DX38_ZYGRC] or C5E1C5_ZYGRC | -
r_2875: PI 4-P 5-kinase (1-18:1, 2-18:1), cell envelope | ATP + 1-phosphatidyl-1D-myo-inositol 4-phosphate (1-18:1, 2-18:1) → H+ + ADP + 1-phosphatidyl-1D-myo-inositol 4,5-bisphosphate (1-18:1, 2-18:1) | cell envelope | 2.7.1.68 | C5DT20_ZYGRC | -
r_2860: PI 4-P 5-kinase (1-16:0, 2-16:1), nucleus | ATP + 1-phosphatidyl-1D-myo-inositol 4-phosphate (1-16:0, 2-16:1) → ADP + H+ + 1-phosphatidyl-1D-myo-inositol 4,5-bisphosphate (1-16:0, 2-16:1) | nucleus | 2.7.1.68 | C5DT20_ZYGRC | -
r_2861: PI 4-P 5-kinase (1-16:1, 2-16:1), nucleus | ATP + 1-phosphatidyl-1D-myo-inositol 4-phosphate (1-16:1, 2-16:1) → ADP + H+ + 1-phosphatidyl-1D-myo-inositol 4,5-bisphosphate (1-16:1, 2-16:1) | nucleus | 2.7.1.68 | C5DT20_ZYGRC | -
r_2862: PI 4-P 5-kinase (1-18:0, 2-16:1), nucleus | ATP + 1-phosphatidyl-1D-myo-inositol 4-phosphate (1-18:0, 2-16:1) → ADP + H+ + 1-phosphatidyl-1D-myo-inositol 4,5-bisphosphate (1-18:0, 2-16:1) | nucleus | 2.7.1.68 | C5DT20_ZYGRC | -
r_2863: PI 4-P 5-kinase (1-18:1, 2-16:1), nucleus | ATP + 1-phosphatidyl-1D-myo-inositol 4-phosphate (1-18:1, 2-16:1) → ADP + H+ + 1-phosphatidyl-1D-myo-inositol 4,5-bisphosphate (1-18:1, 2-16:1) | nucleus | 2.7.1.68 | C5DT20_ZYGRC | -
r_2864: PI 4-P 5-kinase (1-16:0, 2-18:1), nucleus | ATP + 1-phosphatidyl-1D-myo-inositol 4-phosphate (1-16:0, 2-18:1) → ADP + H+ + 1-phosphatidyl-1D-myo-inositol 4,5-bisphosphate (1-16:0, 2-18:1) | nucleus | 2.7.1.68 | C5DT20_ZYGRC | -
r_2865: PI 4-P 5-kinase (1-16:1, 2-18:1), nucleus | ATP + 1-phosphatidyl-1D-myo-inositol 4-phosphate (1-16:1, 2-18:1) → ADP + H+ + 1-phosphatidyl-1D-myo-inositol 4,5-bisphosphate (1-16:1, 2-18:1) | nucleus | 2.7.1.68 | C5DT20_ZYGRC | -
r_2866: PI 4-P 5-kinase (1-18:0, 2-18:1), nucleus | ATP + 1-phosphatidyl-1D-myo-inositol 4-phosphate (1-18:0, 2-18:1) → ADP + H+ + 1-phosphatidyl-1D-myo-inositol 4,5-bisphosphate (1-18:0, 2-18:1) | nucleus | 2.7.1.68 | C5DT20_ZYGRC | -
r_2867: PI 4-P 5-kinase (1-18:1, 2-18:1), nucleus | ATP + 1-phosphatidyl-1D-myo-inositol 4-phosphate (1-18:1, 2-18:1) → ADP + H+ + 1-phosphatidyl-1D-myo-inositol 4,5-bisphosphate (1-18:1, 2-18:1) | nucleus | 2.7.1.68 | C5DT20_ZYGRC | -
arm_r_0255: catalase (arm) | 2 hydrogen peroxide → pmet_r_0255 | cytoplasm | - | ZYRO0C17842g [C5DUL9_ZYGRC] or ZYRO0G22462g [C5E1N5_ZYGRC] | -
r_0255No1: catalase (No1) | pmet_r_0255 + 2.0129e-05 prot_C5DUL9 → 2 H2O + oxygen | cytoplasm | - | ZYRO0C17842g [C5DUL9_ZYGRC] | -
r_0255No2: catalase (No2) | pmet_r_0255 + 2.0129e-05 prot_C5E1N5 → 2 H2O + oxygen | cytoplasm | - | ZYRO0G22462g [C5E1N5_ZYGRC] | -
arm_r_0256: catalase (arm) | 2 hydrogen peroxide → pmet_r_0256 | peroxisome | - | C5DXX0_ZYGRC or ZYRO0E10318g [C5E502_ZYGRC] or ZYRO0E10318g [C5E502_ZYGRC] | -
r_0256No1: catalase (No1) | pmet_r_0256 [peroxisome] + 2.2222e-09 prot_C5DXX0 [cytoplasm] → 2 H2O [peroxisome] + oxygen [peroxisome] | several | - | C5DXX0_ZYGRC | -
r_0256No2: catalase (No2) | pmet_r_0256 [peroxisome] + 2.2222e-09 prot_C5E502 [cytoplasm] → 2 H2O [peroxisome] + oxygen [peroxisome] | several | - | ZYRO0E10318g [C5E502_ZYGRC] | -
r_0491No1: glycerol-3-phosphate dehydrogenase (NAD) (No1) | dihydroxyacetone phosphate + H+ + NADH + 7.1225e-07 prot_C5DPR1 → glycerol 3-phosphate + NAD | cytoplasm | - | ZYRO0A05390g [C5DPR1_ZYGRC] | -
r_0492No1: glycerol-3-phosphate dehydrogenase (NAD) (No1) | dihydroxyacetone phosphate [mitochondrion] + H+ [mitochondrion] + NADH [mitochondrion] + 7.1225e-07 prot_C5DPR1 [cytoplasm] → glycerol 3-phosphate [mitochondrion] + NAD [mitochondrion] | several | - | ZYRO0A05390g [C5DPR1_ZYGRC] | -